# Streptomycin biosynthesis - Parageobacillus thermoglucosidasius C56-YS93
KEGG pathway gth00521
Organism: Parageobacillus thermoglucosidasius C56-YS93 (Prokaryotes > Bacteria > Bacilli > Parageobacillus)
Projected from a reference pathway through KEGG orthologs, so not all of it need apply to this organism.
Class: Metabolism > Biosynthesis of other secondary metabolites

[dTDP-L-Rha biosynthesis, Glc-1P => dTDP-L-Rha (module M00793, complete in this genome)]
1) D-Glucose 1-phosphate => dTDP-glucose. dTTP + D-Glucose 1-phosphate <=> Diphosphate + dTDP-glucose (R02328, EC 2.7.7.24). Catalysed by glucose-1-phosphate thymidylyltransferase: Geoth_0301.
2) dTDP-glucose => dTDP-4-oxo-6-deoxy-D-glucose. dTDP-glucose <=> dTDP-4-oxo-6-deoxy-D-glucose + H2O (R06513, EC 4.2.1.46). Catalysed by dTDP-glucose 4,6-dehydratase: Geoth_0303.
3) dTDP-4-oxo-6-deoxy-D-glucose <=> dTDP-4-dehydro-beta-L-rhamnose (R06514, EC 5.1.3.13). Catalysed by dTDP-4-dehydrorhamnose 3,5-epimerase: Geoth_0302.
4) dTDP-4-dehydro-beta-L-rhamnose => dTDP-L-rhamnose. dTDP-L-rhamnose + NADP+ <=> dTDP-4-dehydro-beta-L-rhamnose + NADPH + H+ (R02777, EC 1.1.1.133). Catalysed by dTDP-4-dehydrorhamnose reductase: Geoth_0304.

[Further reactions]
D-Glucose 1-phosphate <=> D-Glucose 6-phosphate (R08639, EC 5.4.2.2). Catalysed by phosphoglucomutase: Geoth_3288; phosphomannomutase / phosphoglucomutase: Geoth_2081.
1D-myo-Inositol 3-phosphate => myo-Inositol. 1D-myo-Inositol 3-phosphate + H2O <=> myo-Inositol + Orthophosphate (R01187, EC 3.1.3.25). Catalysed by myo-inositol-1(or 4)-monophosphatase: Geoth_0639, Geoth_2849.
D-Glucose => D-Glucose 6-phosphate. ATP + D-Glucose <=> ADP + D-Glucose 6-phosphate (R00299, EC 2.7.1.2). Catalysed by glucokinase: Geoth_1233.

[Modules complete in this genome]
dTDP-L-Rha biosynthesis, Glc-1P => dTDP-L-Rha (M00793)
